Histidine biosynthesis in Labilibaculum antarcticum SPP2

Genome GCF_002356295.1 (Bacteroidota); 11 of 11 orthologous groups present.

- PrsA, Phosphoribosylpyrophosphate synthetase (COG0462; EC 2.7.6.1): ALGA_RS05555 (WP_096428384.1, 310 aa)
- HisG, ATP phosphoribosyltransferase (COG0040; EC 2.4.2.17): ALGA_RS01055 (WP_096427539.1, 286 aa)
- HisI2, Phosphoribosyl-ATP pyrophosphohydrolase (COG0140; EC 3.6.1.31): ALGA_RS01020 (WP_096427533.1, 206 aa)
- HisI1, Phosphoribosyl-AMP cyclohydrolase (COG0139; EC 3.5.4.19): ALGA_RS01020 (WP_096427533.1, 206 aa)
- HisA, Phosphoribosylformimino-5-aminoimidazole carboxamide ribonucleotide (ProFAR) isomerase (COG0106; EC 5.3.1.16): ALGA_RS01030 (WP_197705661.1, 243 aa)
- HisF, Imidazole glycerol-phosphate, synthase subunit (COG0107; EC 4.3.2.10): ALGA_RS01025 (WP_096427534.1, 251 aa)
- HisH, Imidazole glycerol-phosphate synthase, glutamine amidotransferase subunit (COG0118; EC 4.3.2.10): ALGA_RS01035 (WP_096427535.1, 196 aa)
- HisB2, Imidazole glycerol-phosphate dehydratase (COG0131; EC 4.2.1.19): ALGA_RS01040 (WP_096427536.1, 384 aa)
- HisB1/GmhB, Histidinol phosphatase, HAD superfamily (COG0241; EC 3.1.3.15): ALGA_RS01040 (WP_096427536.1, 384 aa), ALGA_RS05245 (WP_096428326.1, 165 aa)
- HIS2, Histidinol phosphatase, PHP family (COG1387; EC 3.1.3.15): ALGA_RS01335 (WP_162845361.1, 279 aa), ALGA_RS20145 (WP_096432343.1, 570 aa)
- HisD, Histidinol dehydrogenase (COG0141; EC 1.1.1.23): ALGA_RS01050 (WP_096427538.1, 430 aa)
